Organism: Gossypium hirsutum
Source: MapMan bin assignment (PLAZA 5.0)

Genes assigned to this bin (10):
Gohir.D08G262500, Gohir.A09G062900, Gohir.A10G165600, Gohir.A06G064100, Gohir.A07G005250, Gohir.D09G061900, Gohir.D07G006800, Gohir.D10G171700, Gohir.A08G241700, Gohir.D06G062700

MapMan bin: Lipid metabolism > lipid degradation > fatty acid degradation > core beta-oxidation > multifunctional enzyme (MFP)
Identifier: 5.7.3.2.2
Parent bin: Lipid metabolism > lipid degradation > fatty acid degradation > core beta-oxidation
